Organism: Methylocella tundrae. Proteins placed by automatic annotation (unreviewed entries).

Sub-pathway: sulfite from sulfate
Step 1 of 3: sulfate adenylyltransferase (EC 2.7.7.4). Genes: cysD (MPC4_10384, A0A8B6M129)
  sulfate + ATP + H(+) = adenosine 5'-phosphosulfate + diphosphate [RHEA:18133]
Step 1 of 3: sulfate adenylyltransferase (EC 2.7.7.4); adenylyl-sulfate kinase (EC 2.7.1.25). Genes: nodQ (MPC4_10383, A0A8B6M261)
  sulfate + ATP + H(+) = adenosine 5'-phosphosulfate + diphosphate [RHEA:18133]
  adenosine 5'-phosphosulfate + ATP = 3'-phosphoadenylyl sulfate + ADP + H(+) [RHEA:24152]

Sub-pathway: hydrogen sulfide from sulfite (NADPH route)
Step 1 of 1: assimilatory sulfite reductase (NADPH) (EC 1.8.1.2). Genes: cysJ (MPC4_10051, A0A8B6LZ94), cysI (MPC4_10052, A0A8B6M1Q4)
  hydrogen sulfide + 3 NADP(+) + 3 H2O = sulfite + 3 NADPH + 4 H(+) [RHEA:13801]

Pathway: hydrogen sulfide biosynthesis (sulfur metabolism) in Methylocella tundrae.
